FAD biosynthesis in Legionella lansingensis

Class: Cofactor biosynthesis. Proteins placed by automatic annotation (unreviewed entries).

Sub-pathway: FAD from FMN
Step 1 of 1: FAD synthase (EC 2.7.7.2); riboflavin kinase (EC 2.7.1.26). Genes: ribF (Llan_0368, A0A0W0VYM5)
  FMN + ATP + H(+) = FAD + diphosphate [RHEA:17237]
  riboflavin + ATP = FMN + ADP + H(+) [RHEA:14357]
